UMP biosynthesis via salvage pathway in Rotaria socialis

Class: Pyrimidine metabolism. Proteins placed by automatic annotation (unreviewed entries).

Sub-pathway: UMP from uridine
Step 1 of 1: uridine/cytidine kinase (EC 2.7.1.48). Genes: UJA718_LOCUS5020 (A0A818FEY1), UJA718_LOCUS13444 (A0A821BTH0), UJA718_LOCUS35148 (A0A821H7D6)
  uridine + ATP = UMP + ADP + H(+) [RHEA:16825]
  cytidine + ATP = CMP + ADP + H(+) [RHEA:24674]
